# Protein modification > targeting peptide maturation > plastid > plastidic signal peptidase (PLSP/TPP)

Organism: Micromonas commoda
Source: MapMan bin assignment (PLAZA 5.0)

Genes assigned to this bin (1):
- MCO03G497

Identifier: 18.11.3.4
Parent bin: Protein modification > targeting peptide maturation > plastid
